DUMP biosynthesis in Plasmodium vivax Sal-1

Class: Pyrimidine metabolism. Proteins placed by automatic annotation (unreviewed entries).

Sub-pathway: dUMP from dCTP (dUTP route)
Step 2 of 2: dUTP diphosphatase (EC 3.6.1.23). Genes: PVX_091970 (A5K4T1)
  dUTP + H2O = dUMP + diphosphate + H(+) [RHEA:10248]
